# Predicted complex ACTL6A-JAZF1-MRGBP-NOPCHAP1 and others
Organism: Homo sapiens
Complex Portal accession: CPX-24390

Components:
- ACTL6A (Actin-like protein 6A, UniProt O96019)
- NR2C1 (Nuclear receptor subfamily 2 group C member 1, UniProt P13056)
- JAZF1 (Juxtaposed with another zinc finger protein 1, UniProt Q86VZ6)
- NOPCHAP1 (NOP protein chaperone 1, UniProt Q8N5I9)
- MRGBP (MRG/MORF4L-binding protein, UniProt Q9NV56)

hu.MAP: huMAP3_06592.1
Evidence: machine learning method evidence used in automatic assertion (ECO:0008004)